Ubiquinone and other terpenoid-quinone biosynthesis - Archaeoglobus sulfaticallidus
KEGG pathway ast00130
Organism: Archaeoglobus sulfaticallidus (Prokaryotes > Archaea > Methanobacteriota > Archaeoglobus)
Derived from the reference map by orthology, which does not show that the pathway is active here.
Class: Metabolism > Metabolism of cofactors and vitamins

## Menaquinone biosynthesis, modified futalosine pathway (module M00931, partly present)
Step 1: Chorismate => 3-[(1-Carboxyvinyl)oxy]benzoate. Chorismate <=> 3-[(1-Carboxyvinyl)oxy]benzoate + H2O (R10666, EC 4.2.1.151). Catalysed by chorismate dehydratase: Asulf_00151.
Step 2: 3-[(1-Carboxyvinyl)oxy]benzoate => 6-Amino-6-deoxyfutalosine. S-Adenosyl-L-methionine + 3-[(1-Carboxyvinyl)oxy]benzoate + H2O <=> 6-Amino-6-deoxyfutalosine + L-Methionine + HCO3- (R10667, EC 2.5.1.120). Catalysed by aminodeoxyfutalosine synthase: Asulf_00150.
Step 3: 6-Amino-6-deoxyfutalosine => Dehypoxanthine futalosine. Reaction R10668. No gene is listed for this step.
Step 4: Dehypoxanthine futalosine => Cyclic dehypoxanthine futalosine. Dehypoxanthine futalosine + S-Adenosyl-L-methionine <=> Cyclic dehypoxanthine futalosine + 5'-Deoxyadenosine + L-Methionine (R08588, EC 1.21.98.1). Catalysed by cyclic dehypoxanthinyl futalosine synthase: Asulf_00152.
Step 5: Cyclic dehypoxanthine futalosine => 1,4-Dihydroxy-6-naphthoate. Cyclic dehypoxanthine futalosine <=> 1,4-Dihydroxy-6-naphthoate + Glycerone (R08589, EC 4.1.99.29). Catalysed by 5,8-dihydroxy-2-naphthoate synthase: Asulf_00979.

## Further reactions
4-Hydroxybenzoate + all-trans-Polyprenyl diphosphate => 4-Hydroxy-3-polyprenylbenzoate. all-trans-Polyprenyl diphosphate + 4-Hydroxybenzoate <=> 4-Hydroxy-3-polyprenylbenzoate + Diphosphate (R05000, EC 2.5.1.39). Catalysed by 4-hydroxybenzoate polyprenyltransferase: Asulf_00772.
4-Hydroxy-3-polyprenylbenzoate => 2-Polyprenylphenol. 2-Polyprenylphenol + CO2 <=> 4-Hydroxy-3-polyprenylbenzoate (R04985, EC 4.1.1.98). Catalysed by 4-hydroxy-3-polyprenylbenzoate decarboxylase: Asulf_02247; flavin prenyltransferase: Asulf_00202.
